# Carbapenem biosynthesis - Niallia tiangongensis
KEGG pathway ntgc00332
Organism: Niallia tiangongensis (Prokaryotes > Bacteria > Bacilli > Niallia)
The steps and any description are KEGG's general ones. This genome's genes are matched to them by orthology.
Class: Metabolism > Biosynthesis of other secondary metabolites

Carbapenems are broad-spectrum beta-lactam antibiotics, which are often considered as the antibiotics of last resort. A naturally occurring carbapenem, thienamycin, was first discovered in Streptomyces cattleya. This diagram shows how a simple carbapenem, carbapenem-3-carboxylate, is synthesized from malonyl-CoA and pyrroline-5-carboxylate. For structurally complex carbapenems, such as thienamycin, olivanic acid, epi-thienamycin and carbapenems of the OA-6129 group, uncertainty remains about the mechanism and timing for the inversion of the C-5 carbapenam bridgehead, the desaturation of the C-2/C-3 bond and the attachment of the C-2 and C-6 side chains.

## Reactions
  L-Glutamate => L-Glutamyl 5-phosphate. ATP + L-Glutamate <=> ADP + L-Glutamyl 5-phosphate (R00239, EC 2.7.2.11). Catalysed by glutamate 5-kinase: proB (AB3U99_00940), proB (AB3U99_13155).
  L-Glutamyl 5-phosphate => L-Glutamate 5-semialdehyde. L-Glutamate 5-semialdehyde + Orthophosphate + NADP+ <=> L-Glutamyl 5-phosphate + NADPH + H+ (R03313, EC 1.2.1.41). Catalysed by glutamate-5-semialdehyde dehydrogenase: AB3U99_00945, AB3U99_13150.
